Organism: Bradyrhizobium erythrophlei. Proteins placed by automatic annotation (unreviewed entries).

Member: triose-phosphate isomerase (EC 5.3.1.1). Genes: tpiA (SAMN05444170_6548, A0A1M7UT19)
  D-glyceraldehyde 3-phosphate = dihydroxyacetone phosphate [RHEA:18585]
Member: phosphoenolpyruvate carboxykinase (ATP) (EC 4.1.1.49). Genes: pckA (SAMN05444170_3248, A0A1M7U0Q6)
  oxaloacetate + ATP = phosphoenolpyruvate + ADP + CO2 [RHEA:18617]

Pathway: gluconeogenesis (carbohydrate biosynthesis) in Bradyrhizobium erythrophlei.
